Aeromonas_bestiarum_S9_bc9_testmultiplegenomes (TheMEMOLab/SalmonMicrobialGenomeAtlas_SMGA): Folate metabolism
Organism: Aeromonas bestiarum
23 reactions and 22 genes.

reaction | equation | compartment | EC | gene rule | PMID
4-amino-4-deoxychorismate synthase | chorismate + L-glutamine -> 4-amino-4-deoxychorismate + L-glutamate | cytosol | 2.6.1.85 | Aeromonas_bestiarum_S9_bc9__testmultiplegenomes.RAST.CDS.299 or Aeromonas_bestiarum_S9_bc9__testmultiplegenomes.RAST.CDS.1186 | -
4-aminobenzoate synthase | 4-amino-4-deoxychorismate -> 4-Aminobenzoate + H+ + Pyruvate | cytosol | 4.1.3.38 | Aeromonas_bestiarum_S9_bc9__testmultiplegenomes.RAST.CDS.1365 | -
dihydropteroate synthase | 2-Amino-4-hydroxy-6-hydroxymethyl-7,8-dihydropteridine + 4-Aminobenzoate -> Dihydropteroate + H2O | cytosol | - | Aeromonas_bestiarum_S9_bc9__testmultiplegenomes.RAST.CDS.179 or (Aeromonas_bestiarum_S9_bc9__testmultiplegenomes.RAST.CDS.4440 or Aeromonas_bestiarum_S9_bc9__testmultiplegenomes.RAST.CDS.4147 or Aeromonas_bestiarum_S9_bc9__testmultiplegenomes.RAST.CDS.3894) | -
dihydrofolate synthase | ATP + Dihydropteroate + L-glutamate -> ADP + 7,8-Dihydrofolate + H+ + phosphate | cytosol | 6.3.2.12, 6.3.2.17 | Aeromonas_bestiarum_S9_bc9__testmultiplegenomes.RAST.CDS.873 and Aeromonas_bestiarum_S9_bc9__testmultiplegenomes.RAST.CDS.873 | -
dihydrofolate reductase | 7,8-Dihydrofolate + NADP+ <-> Folate + NADPH | cytosol | - | Aeromonas_bestiarum_S9_bc9__testmultiplegenomes.RAST.CDS.3893 or Aeromonas_bestiarum_S9_bc9__testmultiplegenomes.RAST.CDS.108 | -
Dihydrofolate Reductase | 7,8-Dihydrofolate + H+ + NADPH <-> NADP+ + 5,6,7,8-Tetrahydrofolate | cytosol | 1.5.1.3 | Aeromonas_bestiarum_S9_bc9__testmultiplegenomes.RAST.CDS.3893 or Aeromonas_bestiarum_S9_bc9__testmultiplegenomes.RAST.CDS.108 | -
Formate-Tetrahydrofolate Ligase | ATP + Formate + 5,6,7,8-Tetrahydrofolate -> 10-Formyltetrahydrofolate + ADP + phosphate | cytosol | - | Aeromonas_bestiarum_S9_bc9__testmultiplegenomes.RAST.CDS.1940 | -
Folylpolyglutamate Synthetase (10Fthf) | 10-Formyltetrahydrofolate + ATP + 4 L-glutamate -> 10-formyltetrahydrofolate-[Glu](5) + ADP + 3 H2O + H+ + phosphate | cytosol | - | Aeromonas_bestiarum_S9_bc9__testmultiplegenomes.RAST.CDS.873 and Aeromonas_bestiarum_S9_bc9__testmultiplegenomes.RAST.CDS.873 | -
formyltetrahydrofolate deformylase | 10-Formyltetrahydrofolate + H2O -> Formate + H+ + 5,6,7,8-Tetrahydrofolate | cytosol | 3.5.1.10 | Aeromonas_bestiarum_S9_bc9__testmultiplegenomes.RAST.CDS.2303 | -
rxn03005 | N2-Formyl-N1-(5-phospho-D-ribosyl)glycinamide + 2 H+ + 5,6,7,8-Tetrahydrofolate <-> N1-(5-Phospho-D-ribosyl)glycinamide + H2O + 5,10-Methenyltetrahydrofolate | cytosol | - | Aeromonas_bestiarum_S9_bc9__testmultiplegenomes.RAST.CDS.657 | -
aminomethyltransferase | 5-formyltetrahydrofolate(2-) + H+ <-> H2O + 5,10-Methenyltetrahydrofolate | cytosol | - | Aeromonas_bestiarum_S9_bc9__testmultiplegenomes.RAST.CDS.153 | -
Methenyltetrahydrofolate Cyclohydrolase | H2O + 5,10-Methenyltetrahydrofolate <-> 10-Formyltetrahydrofolate + H+ | cytosol | 1.5.1.15, 3.5.4.9 | Aeromonas_bestiarum_S9_bc9__testmultiplegenomes.RAST.CDS.1031 | -
Methylenetetrahydrofolate Dehydrogenase (NADP) | 5,10-Methylenetetrahydrofolate + NADP+ <-> 5,10-Methenyltetrahydrofolate + NADPH | cytosol | 1.5.1.5 | Aeromonas_bestiarum_S9_bc9__testmultiplegenomes.RAST.CDS.1031 | -
dihydropteroate synthase | 2-Amino-4-hydroxy-6-hydroxymethyl-7,8-dihydropteridine diphosphate + 4-Aminobenzoate -> Dihydropteroate + Diphosphate | cytosol | 2.5.1.15 | Aeromonas_bestiarum_S9_bc9__testmultiplegenomes.RAST.CDS.179 or (Aeromonas_bestiarum_S9_bc9__testmultiplegenomes.RAST.CDS.4440 or Aeromonas_bestiarum_S9_bc9__testmultiplegenomes.RAST.CDS.4147 or Aeromonas_bestiarum_S9_bc9__testmultiplegenomes.RAST.CDS.3894) | -
alkaline phosphatase (Dihydroneopterin) | 7,8-dihydroneopterin 3-triphosphate(4-) + 3 H2O -> Dihydroneopterin + 2 H+ + 3 phosphate | cytosol | 3.1.3.1 | Aeromonas_bestiarum_S9_bc9__testmultiplegenomes.RAST.CDS.693 or Aeromonas_bestiarum_S9_bc9__testmultiplegenomes.RAST.CDS.694 | -
dihydroneopterin aldolase | Dihydroneopterin -> 2-Amino-4-hydroxy-6-hydroxymethyl-7,8-dihydropteridine + glycolaldehyde | cytosol | - | Aeromonas_bestiarum_S9_bc9__testmultiplegenomes.RAST.CDS.4148 | -
2-amino-4-hydroxy-6-hydroxymethyldihydropteridine diphosphokinase | 2-Amino-4-hydroxy-6-hydroxymethyl-7,8-dihydropteridine + ATP -> 2-Amino-4-hydroxy-6-hydroxymethyl-7,8-dihydropteridine diphosphate + AMP + H+ | cytosol | - | Aeromonas_bestiarum_S9_bc9__testmultiplegenomes.RAST.CDS.4147 or Aeromonas_bestiarum_S9_bc9__testmultiplegenomes.RAST.CDS.3894 or Aeromonas_bestiarum_S9_bc9__testmultiplegenomes.RAST.CDS.4440 | -
5-Formethyltetrahydrofolate Cyclo-Ligase | 5-formyltetrahydrofolate(2-) + ATP -> ADP + 5,10-Methenyltetrahydrofolate + phosphate | cytosol | 6.3.3.2 | Aeromonas_bestiarum_S9_bc9__testmultiplegenomes.RAST.CDS.811 | -
methylenetetrahydrofolate reductase NADPH2 | 5-Methyltetrahydrofolate + NADP+ <-> 2 H+ + 5,10-Methylenetetrahydrofolate + NADPH | cytosol | - | Aeromonas_bestiarum_S9_bc9__testmultiplegenomes.RAST.CDS.4004 | -
GTP 7, 8-8, 9-Dihydrolase | GTP + H2O -> Formamidopyrimidine nucleoside triphosphate | cytosol | 3.5.4.16 | Aeromonas_bestiarum_S9_bc9__testmultiplegenomes.RAST.CDS.1942 | -
Formamidopyrimidine Nucleoside Triphosphate 7, 8-8, 9-Dihydrolase | Formamidopyrimidine nucleoside triphosphate + H2O -> 2,5-Diaminopyrimidine nucleoside triphosphate + Formate + H+ | cytosol | 3.5.4.16 | Aeromonas_bestiarum_S9_bc9__testmultiplegenomes.RAST.CDS.1942 | -
GTP 7, 8-8, 9-Dihydrolase | 2,5-Diaminopyrimidine nucleoside triphosphate -> 2,5-Diamino-6-(5-triphosphoryl-3,4-trihydroxy-2-oxopentyl)- amino-4-oxopyrimidine | cytosol | 3.5.4.16 | Aeromonas_bestiarum_S9_bc9__testmultiplegenomes.RAST.CDS.1942 | -
2-Amino-4-Hydroxy-6- (Erythro-1, 2, 3-Trihydroxypropyl) Dihydropteridine Triphosphate 7, 8-8, 9-Dihydrolase | 7,8-dihydroneopterin 3-triphosphate(4-) + H2O -> 2,5-Diamino-6-(5-triphosphoryl-3,4-trihydroxy-2-oxopentyl)- amino-4-oxopyrimidine | cytosol | 3.5.4.16 | Aeromonas_bestiarum_S9_bc9__testmultiplegenomes.RAST.CDS.656 or Aeromonas_bestiarum_S9_bc9__testmultiplegenomes.RAST.CDS.1942 | -